A KEGG organism pathway
Organism: Brevibacterium koreense (Prokaryotes > Bacteria > Actinomycetota > Brevibacterium)
Derived from the reference map by orthology, which does not show that the pathway is active here.

Reaction sequence 1
1. D-Glyceraldehyde 3-phosphate + Pyruvate <=> 1-Deoxy-D-xylulose 5-phosphate. Pyruvate + D-Glyceraldehyde 3-phosphate <=> 1-Deoxy-D-xylulose 5-phosphate + CO2 (R05636, EC 2.2.1.7). Catalysed by 1-deoxy-D-xylulose-5-phosphate synthase: dxs (AAFP32_09465).
2. 1-Deoxy-D-xylulose 5-phosphate => 2-C-Methyl-D-erythritol 4-phosphate. 2-C-Methyl-D-erythritol 4-phosphate + NADP+ <=> 1-Deoxy-D-xylulose 5-phosphate + NADPH + H+ (R05688, EC 1.1.1.267). Catalysed by 1-deoxy-D-xylulose-5-phosphate reductoisomerase: dxr (AAFP32_10700).
3. 2-C-Methyl-D-erythritol 4-phosphate => 4-(Cytidine 5'-diphospho)-2-C-methyl-D-erythritol. 2-C-Methyl-D-erythritol 4-phosphate + CTP <=> 4-(Cytidine 5'-diphospho)-2-C-methyl-D-erythritol + Diphosphate (R05633, EC 2.7.7.60). Catalysed by 2-C-methyl-D-erythritol 4-phosphate cytidylyltransferase: AAFP32_13935.
4. 4-(Cytidine 5'-diphospho)-2-C-methyl-D-erythritol => 2-Phospho-4-(cytidine 5'-diphospho)-2-C-methyl-D-erythritol. 4-(Cytidine 5'-diphospho)-2-C-methyl-D-erythritol + ATP <=> 2-Phospho-4-(cytidine 5'-diphospho)-2-C-methyl-D-erythritol + ADP (R05634, EC 2.7.1.148). Catalysed by 4-diphosphocytidyl-2-C-methyl-D-erythritol kinase: AAFP32_12230.
5. 2-Phospho-4-(cytidine 5'-diphospho)-2-C-methyl-D-erythritol => 2-C-Methyl-D-erythritol 2,4-cyclodiphosphate. 2-Phospho-4-(cytidine 5'-diphospho)-2-C-methyl-D-erythritol <=> 2-C-Methyl-D-erythritol 2,4-cyclodiphosphate + CMP (R05637, EC 4.6.1.12). Catalysed by 2-C-methyl-D-erythritol 2,4-cyclodiphosphate synthase: ispF (AAFP32_13930).
6. 2-C-Methyl-D-erythritol 2,4-cyclodiphosphate => 1-Hydroxy-2-methyl-2-butenyl 4-diphosphate. 2-C-Methyl-D-erythritol 2,4-cyclodiphosphate + 2 Reduced ferredoxin <=> 1-Hydroxy-2-methyl-2-butenyl 4-diphosphate + H2O + 2 Oxidized ferredoxin (R08689, EC 1.17.7.1). Catalysed by (E)-4-hydroxy-3-methylbut-2-enyl-diphosphate synthase: ispG (AAFP32_10685). Alternatively: 1-Hydroxy-2-methyl-2-butenyl 4-diphosphate + H2O + Oxidized flavodoxin <=> 2-C-Methyl-D-erythritol 2,4-cyclodiphosphate + Reduced flavodoxin (R10859, EC 1.17.7.3). Catalysed by (E)-4-hydroxy-3-methylbut-2-enyl-diphosphate synthase: ispG.
7. 1-Hydroxy-2-methyl-2-butenyl 4-diphosphate => Isopentenyl diphosphate. 1-Hydroxy-2-methyl-2-butenyl 4-diphosphate + 2 Reduced ferredoxin + 2 H+ <=> Isopentenyl diphosphate + 2 Oxidized ferredoxin + H2O (R05884, EC 1.17.7.4). Catalysed by 4-hydroxy-3-methylbut-2-en-1-yl diphosphate reductase: AAFP32_06280.
8. Isopentenyl diphosphate <=> Dimethylallyl diphosphate (R01123, EC 5.3.3.2). Catalysed by isopentenyl-diphosphate Delta-isomerase: idi (AAFP32_13115).

Reaction sequence 2
1. Dimethylallyl diphosphate + Isopentenyl diphosphate => Geranyl diphosphate. Dimethylallyl diphosphate + Isopentenyl diphosphate <=> Diphosphate + Geranyl diphosphate (R01658, EC 2.5.1.1). Catalysed by geranylgeranyl diphosphate synthase, type I: AAFP32_09755; geranylgeranyl diphosphate synthase, type II: AAFP32_13120.
2. Geranyl diphosphate + Isopentenyl diphosphate => trans,trans-Farnesyl diphosphate. Geranyl diphosphate + Isopentenyl diphosphate <=> Diphosphate + trans,trans-Farnesyl diphosphate (R02003, EC 2.5.1.10). Catalysed by geranylgeranyl diphosphate synthase, type I: AAFP32_09755; geranylgeranyl diphosphate synthase, type II: AAFP32_13120.
3. trans,trans-Farnesyl diphosphate + Isopentenyl diphosphate => Geranylgeranyl diphosphate. trans,trans-Farnesyl diphosphate + Isopentenyl diphosphate <=> Diphosphate + Geranylgeranyl diphosphate (R02061, EC 2.5.1.29). Catalysed by geranylgeranyl diphosphate synthase, type I: AAFP32_09755; geranylgeranyl diphosphate synthase, type II: AAFP32_13120.

Further reactions
Acetyl-CoA <=> Acetoacetyl-CoA. 2 Acetyl-CoA <=> CoA + Acetoacetyl-CoA (R00238, EC 2.3.1.9). Catalysed by acetyl-CoA C-acetyltransferase: AAFP32_00475, AAFP32_03865, AAFP32_07245, AAFP32_08450, AAFP32_15680.
Geranyl diphosphate + Isopentenyl diphosphate => 2-cis,6-trans-Farnesyl diphosphate. Geranyl diphosphate + Isopentenyl diphosphate <=> 2-cis,6-trans-Farnesyl diphosphate + Diphosphate (R08528, EC 2.5.1.68). Catalysed by short-chain Z-isoprenyl diphosphate synthase: AAFP32_06240.
1-Hydroxy-2-methyl-2-butenyl 4-diphosphate => Dimethylallyl diphosphate. Dimethylallyl diphosphate + 2 Oxidized ferredoxin + H2O <=> 1-Hydroxy-2-methyl-2-butenyl 4-diphosphate + 2 Reduced ferredoxin + 2 H+ (R08210, EC 1.17.7.4). Catalysed by 4-hydroxy-3-methylbut-2-en-1-yl diphosphate reductase: AAFP32_06280.
trans,trans-Farnesyl diphosphate => di-trans,poly-cis-Undecaprenyl diphosphate. trans,trans-Farnesyl diphosphate + 8 Isopentenyl diphosphate <=> di-trans,poly-cis-Undecaprenyl diphosphate + 8 Diphosphate (R06447, EC 2.5.1.31). Catalysed by undecaprenyl diphosphate synthase: AAFP32_09370.

The pathway described above: Terpenoid backbone biosynthesis - Brevibacterium koreense
KEGG pathway bkr00900
Class: Metabolism > Metabolism of terpenoids and polyketides

Modules complete in this genome
C10-C20 isoprenoid biosynthesis, bacteria (M00364)
C10-C20 isoprenoid biosynthesis, archaea (M00365)
C5 isoprenoid biosynthesis, non-mevalonate pathway (M00096)
